CDP-diacylglycerol biosynthesis in Blumeria hordei DH14

Class: Phospholipid metabolism. Proteins placed by automatic annotation (unreviewed entries).

Sub-pathway: CDP-diacylglycerol from sn-glycerol 3-phosphate
Step 3 of 3: phosphatidate cytidylyltransferase (EC 2.7.7.41). Genes: BGHDH14_bgh00937 (N1J517)
  a 1,2-diacyl-sn-glycero-3-phosphate + CTP + H(+) = a CDP-1,2-diacyl-sn-glycerol + diphosphate [RHEA:16229]

Not placed at a step:
Other members. Genes: BGHDH14_bgh06205 (N1J4Q0)
